MapMan bin: Photosynthesis > photophosphorylation > photosystem II > assembly > chaperone-like assembly factor (SCO2/CYO1)
Species: Digitaria exilis
Database: MapMan bin assignment (PLAZA 5.0)
Identifier: 1.1.1.3.16
Parent bin: Photosynthesis > photophosphorylation > photosystem II > assembly

Genes assigned to this bin (2):
- Dexi2A01G0019650
- Dexi2B01G0018410
